Calvin cycle in Kozakia baliensis

Class: Carbohydrate biosynthesis. Proteins placed by automatic annotation (unreviewed entries).

Member: fructose-bisphosphate aldolase (EC 4.1.2.13). Genes: A0U89_13050 (A0A1D8UW84)
  beta-D-fructose 1,6-bisphosphate = D-glyceraldehyde 3-phosphate + dihydroxyacetone phosphate [RHEA:14729]
